Pathway: Cysteine and methionine metabolism - Actinomyces oris
KEGG pathway aos00270
Organism: Actinomyces oris (Prokaryotes > Bacteria > Actinomycetota > Actinomyces)
Genes are placed on KEGG's reference pathway by orthology. The organism may not use every step.
Class: Metabolism > Amino acid metabolism

Methionine biosynthesis, aspartate => homoserine => methionine (module M00017, complete in this genome)
(1) L-Aspartate => 4-Phospho-L-aspartate. ATP + L-Aspartate <=> ADP + 4-Phospho-L-aspartate (R00480, EC 2.7.2.4). Catalysed by aspartate kinase: AXE84_04035.
(2) 4-Phospho-L-aspartate => L-Aspartate 4-semialdehyde. L-Aspartate 4-semialdehyde + Orthophosphate + NADP+ <=> 4-Phospho-L-aspartate + NADPH + H+ (R02291, EC 1.2.1.11). Catalysed by aspartate-semialdehyde dehydrogenase: AXE84_04030.
(3) L-Aspartate 4-semialdehyde <=> L-Homoserine. L-Homoserine + NAD+ <=> L-Aspartate 4-semialdehyde + NADH + H+ (R01773, EC 1.1.1.3). Catalysed by homoserine dehydrogenase: AXE84_08350. Alternatively: L-Homoserine + NADP+ <=> L-Aspartate 4-semialdehyde + NADPH + H+ (R01775, EC 1.1.1.3). Catalysed by homoserine dehydrogenase: AXE84_08350.
(4) L-Homoserine <=> O-Succinyl-L-homoserine. Succinyl-CoA + L-Homoserine <=> CoA + O-Succinyl-L-homoserine (R01777, EC 2.3.1.46). Catalysed by homoserine O-acetyltransferase/O-succinyltransferase: AXE84_02815.
(5) O-Succinyl-L-homoserine => L-Cystathionine. O-Succinyl-L-homoserine + L-Cysteine <=> L-Cystathionine + Succinate (R03260, EC 2.5.1.48). Catalysed by cystathionine gamma-synthase: AXE84_04560.
(6) From the product of step 3: L-Homoserine => O-Phospho-L-homoserine. ATP + L-Homoserine <=> ADP + O-Phospho-L-homoserine (R01771, EC 2.7.1.39). Catalysed by homoserine kinase: AXE84_08355.
(7) O-Phospho-L-homoserine => L-Cystathionine. Reaction R13363. No gene is listed for this step.
(8) L-Cystathionine => L-Homocysteine. L-Cystathionine + H2O <=> L-Homocysteine + Ammonia + Pyruvate (R01286, EC 4.4.1.13). Catalysed by cysteine-S-conjugate beta-lyase: AXE84_04555.
(9) L-Homocysteine => L-Methionine. 5-Methyltetrahydropteroyltri-L-glutamate + L-Homocysteine <=> Tetrahydropteroyltri-L-glutamate + L-Methionine (R04405, EC 2.1.1.14). Catalysed by 5-methyltetrahydropteroyltriglutamate--homocysteine methyltransferase: AXE84_09705.

Cysteine biosynthesis, serine => cysteine (module M00021, complete in this genome)
(1) L-Serine <=> O-Acetyl-L-serine. L-Serine + Acetyl-CoA <=> O-Acetyl-L-serine + CoA (R00586, EC 2.3.1.30). Catalysed by serine O-acetyltransferase: AXE84_08850.
(2) O-Acetyl-L-serine + Hydrogen sulfide => L-Cysteine. O-Acetyl-L-serine + Hydrogen sulfide <=> L-Cysteine + Acetate (R00897, EC 2.5.1.47). Catalysed by cysteine synthase: AXE84_08855.

Cysteine biosynthesis, methionine => cysteine (module M00609, partly present)
(1) L-Methionine => S-Adenosyl-L-methionine. Orthophosphate + Diphosphate + S-Adenosyl-L-methionine <=> ATP + L-Methionine + H2O (R00177, EC 2.5.1.6). Catalysed by S-adenosylmethionine synthetase: AXE84_10890.
(2) S-Adenosyl-L-methionine => S-Adenosyl-L-homocysteine. Reaction R10404. No gene is listed for this step.
(3) S-Adenosyl-L-homocysteine => S-Ribosyl-L-homocysteine. S-Adenosyl-L-homocysteine + H2O <=> S-Ribosyl-L-homocysteine + Adenine (R00194, EC 3.2.2.9). Catalysed by adenosylhomocysteine nucleosidase: AXE84_05235.
(4) S-Ribosyl-L-homocysteine => L-Homocysteine. S-Ribosyl-L-homocysteine <=> (S)-4,5-Dihydroxypentane-2,3-dione + L-Homocysteine (R01291, EC 4.4.1.21). Catalysed by S-ribosylhomocysteine lyase: AXE84_05245.
(5) L-Homocysteine => L-Cystathionine. Reaction R10305. No gene is listed for this step.
(6) L-Cystathionine <=> L-Cysteine. Reaction R01001. No gene is listed for this step.

Further reactions
* S-Adenosyl-L-methionine => S-Adenosylmethioninamine. S-Adenosyl-L-methionine + H+ <=> S-Adenosylmethioninamine + CO2 (R00178, EC 4.1.1.50). Catalysed by S-adenosylmethionine decarboxylase: AXE84_10145.
* S-Adenosylmethioninamine => 5'-Methylthioadenosine. S-Adenosylmethioninamine + Putrescine <=> 5'-Methylthioadenosine + Spermidine (R01920, EC 2.5.1.16). Catalysed by spermidine synthase: AXE84_10160.
* 5'-Methylthioadenosine => 5-Methylthio-D-ribose. 5'-Methylthioadenosine + H2O <=> Adenine + 5-Methylthio-D-ribose (R01401, EC 3.2.2.9). Catalysed by adenosylhomocysteine nucleosidase: AXE84_05235.
* 5'-Methylthioadenosine => S-Methyl-5-thio-D-ribose 1-phosphate. 5'-Methylthioadenosine + Orthophosphate <=> Adenine + S-Methyl-5-thio-D-ribose 1-phosphate (R01402, EC 2.4.2.28). Catalysed by purine-nucleoside/S-methyl-5'-thioadenosine phosphorylase / adenosine deaminase: AXE84_09635.
* S-Adenosyl-L-methionine => S-Adenosyl-L-homocysteine. S-Adenosyl-L-methionine + DNA cytosine <=> S-Adenosyl-L-homocysteine + 5-Methylcytosine in DNA (R04858, EC 2.1.1.37). Catalysed by DNA (cytosine-5)-methyltransferase 1: AXE84_05635.
* Methanethiol => L-Methionine. O-Acetyl-L-homoserine + Methanethiol <=> L-Methionine + Acetate (R00651, EC 2.5.1.49). Catalysed by O-acetylhomoserine (thiol)-lyase: AXE84_02810.
* L-Homocysteine => L-Methionine. S-Methyl-L-methionine + L-Homocysteine <=> 2 L-Methionine (R11063, EC 2.1.1.10). Catalysed by homocysteine S-methyltransferase: AXE84_00505.
* L-Homoserine => O-Acetyl-L-homoserine. Acetyl-CoA + L-Homoserine <=> CoA + O-Acetyl-L-homoserine (R01776, EC 2.3.1.31). Catalysed by homoserine O-acetyltransferase/O-succinyltransferase: AXE84_02815.
* O-Acetyl-L-homoserine => L-Homocysteine. O-Acetyl-L-homoserine + Hydrogen sulfide <=> L-Homocysteine + Acetate (R01287, EC 2.5.1.49). Catalysed by O-acetylhomoserine (thiol)-lyase: AXE84_02810.
* O-Acetyl-L-homoserine => L-Homocysteine. O-Acetyl-L-homoserine + Thiosulfate + Thioredoxin + H+ <=> L-Homocysteine + Sulfite + Thioredoxin disulfide + Acetate (R02026). Catalysed by cystathionine gamma-synthase: AXE84_04560; O-acetylhomoserine (thiol)-lyase: AXE84_02810.
* O-Acetyl-L-homoserine => L-Cystathionine. O-Acetyl-L-homoserine + L-Cysteine <=> L-Cystathionine + Acetate (R03217, EC 2.5.1.48). Catalysed by cystathionine gamma-synthase: AXE84_04560.
* O-Succinyl-L-homoserine => 2-Oxobutanoate. O-Succinyl-L-homoserine + H2O <=> 2-Oxobutanoate + Succinate + Ammonia (R00999, EC 2.5.1.48). Catalysed by cystathionine gamma-synthase: AXE84_04560.
* 2-Oxobutanoate <=> (S)-2-Aminobutanoate. (S)-2-Aminobutanoate + 2-Oxoglutarate <=> 2-Oxobutanoate + L-Glutamate (R10991, EC 2.6.1.42). Catalysed by branched-chain amino acid aminotransferase: AXE84_00860.
* O-Succinyl-L-homoserine => L-Homocysteine. O-Succinyl-L-homoserine + Hydrogen sulfide <=> L-Homocysteine + Succinate (R01288, EC 2.5.1.48). Catalysed by cystathionine gamma-synthase: AXE84_04560.
* L-Cysteine <=> Pyruvate. L-Cysteine + H2O <=> Hydrogen sulfide + Pyruvate + Ammonia (R00782, EC 4.4.1.13). Catalysed by cysteine-S-conjugate beta-lyase: AXE84_04555.
* 3-Sulfino-L-alanine => 3-Sulfinylpyruvate. 3-Sulfino-L-alanine + 2-Oxoglutarate <=> 3-Sulfinylpyruvate + L-Glutamate (R02619, EC 2.6.1.1). Catalysed by aspartate aminotransferase: AXE84_02305.
* Mercaptopyruvate => 3-Mercaptolactate. 3-Mercaptolactate + NAD+ <=> Mercaptopyruvate + NADH + H+ (R03104, EC 1.1.1.27). Catalysed by L-lactate dehydrogenase: AXE84_00270.
* L-Cysteine <=> Mercaptopyruvate. L-Cysteine + 2-Oxoglutarate <=> Mercaptopyruvate + Glutamate (R00896, EC 2.6.1.1). Catalysed by aspartate aminotransferase: AXE84_02305.
* L-Cysteate <=> 3-Sulfopyruvate. L-Cysteate + 2-Oxoglutarate <=> 3-Sulfopyruvate + L-Glutamate (R02433, EC 2.6.1.1). Catalysed by aspartate aminotransferase: AXE84_02305.
* L-Cystine => Thiocysteine. L-Cystine + H2O <=> Pyruvate + Ammonia + Thiocysteine (R02408, EC 4.4.1.13). Catalysed by cysteine-S-conjugate beta-lyase: AXE84_04555.
* L-Serine => Dehydroalanine. L-Serine <=> Dehydroalanine + H2O (R00590, EC 4.3.1.17). Catalysed by L-serine dehydratase: AXE84_04815.
* O-Phospho-L-serine <=> 3-Phosphonooxypyruvate. O-Phospho-L-serine + 2-Oxoglutarate <=> 3-Phosphonooxypyruvate + L-Glutamate (R04173, EC 2.6.1.52). Catalysed by phosphoserine aminotransferase: AXE84_05155.
* 3-Phosphonooxypyruvate <=> 3-Phospho-D-glycerate. 3-Phospho-D-glycerate + NAD+ <=> 3-Phosphonooxypyruvate + NADH + H+ (R01513, EC 1.1.1.95). Catalysed by D-3-phosphoglycerate dehydrogenase / 2-oxoglutarate reductase: AXE84_05160.
* O-Phospho-L-serine => L-Cysteine. O-Phospho-L-serine + Hydrogen sulfide <=> L-Cysteine + Orthophosphate (R07274, EC 2.5.1.47). Catalysed by cysteine synthase: AXE84_08855.
* (2R)-3-Sulfolactate <=> 3-Sulfopyruvate. (2R)-3-Sulfolactate + NAD+ <=> 3-Sulfopyruvate + NADH + H+ (R07136, EC 1.1.1.37). Catalysed by malate dehydrogenase: AXE84_08505.

Modules complete in this genome
* Cysteine biosynthesis, serine => cysteine (M00021)
* Methionine biosynthesis, aspartate => homoserine => methionine (M00017)
